Riboflavin biosynthesis in Acinetobacter marinus

Class: Cofactor biosynthesis. Proteins placed by automatic annotation (unreviewed entries).

Sub-pathway: 2-hydroxy-3-oxobutyl phosphate from D-ribulose 5-phosphate
Step 1 of 1: 3,4-dihydroxy-2-butanone-4-phosphate synthase (EC 4.1.99.12). Genes: ribB (SAMN05421749_10957, A0A1G6NBH6), ribB (SAMN05421749_1118, A0A1G6NV74)
  D-ribulose 5-phosphate = (2S)-2-hydroxy-3-oxobutyl phosphate + formate + H(+) [RHEA:18457]

Sub-pathway: 5-amino-6-(D-ribitylamino)uracil from GTP
Step 1 of 4: GTP cyclohydrolase II (EC 3.5.4.25). Genes: ribA (SAMN05421749_102449, A0A1G6HQU9)
  GTP + 4 H2O = 2,5-diamino-6-hydroxy-4-(5-phosphoribosylamino)-pyrimidine + formate + 2 phosphate + 3 H(+) [RHEA:23704]
Step 2 of 4: diaminohydroxyphosphoribosylaminopyrimidine deaminase (EC 3.5.4.26); 5-amino-6-(5-phosphoribosylamino)uracil reductase (EC 1.1.1.193). Genes: SAMN05421749_105101 (A0A1G6LKJ7)
  2,5-diamino-6-hydroxy-4-(5-phosphoribosylamino)-pyrimidine + H2O + H(+) = 5-amino-6-(5-phospho-D-ribosylamino)uracil + NH4(+) [RHEA:21868]
  5-amino-6-(5-phospho-D-ribitylamino)uracil + NADP(+) = 5-amino-6-(5-phospho-D-ribosylamino)uracil + NADPH + H(+) [RHEA:17845]

Sub-pathway: riboflavin from 2-hydroxy-3-oxobutyl phosphate and 5-amino-6-(D-ribitylamino)uracil
Step 1 of 2: 6,7-dimethyl-8-ribityllumazine synthase (EC 2.5.1.78). Genes: ribH (SAMN05421749_1119, A0A1G6NUS4)
  (2S)-2-hydroxy-3-oxobutyl phosphate + 5-amino-6-(D-ribitylamino)uracil = 6,7-dimethyl-8-(1-D-ribityl)lumazine + phosphate + 2 H2O + H(+) [RHEA:26152]
